Organism: Dioscorea rotundata

Inferred computationally, by protein orthology, from the curated rice pathway; names of forms and residue numbers follow that pathway's proteins.

Steps:

(1) S-methyl-L-methionine+L-homocysteine->L-methionine
Inputs: LHCYS + SMM
Outputs: L-Met
Compartment: cytosol
Enzyme or catalyst: homocysteine S-methyltransferase, S-adenosylmethionine-homocysteine S-methyltransferase activity (EC 2.1.1.10)
Where:
  LHCYS = L-homocysteine
  SMM = S-methyl-L-methionine zwitterion
  L-Met = L-methionine zwitterion
  homocysteine S-methyltransferase = any of DRNTG_08807, LOC120277508
Follows, from another pathway: cystathionine beta-lyase

Genes (2): DRNTG_08807, LOC120277508

Pathway: S-methylmethionine cycle
Plant Reactome R-DRO-1119349; GO: S-methylmethionine cycle (GO:0033528)

Parent pathway: Amino acid metabolism